Heme A biosynthesis in Brevundimonas abyssalis TAR-001

Class: Porphyrin-containing compound metabolism. Proteins placed by automatic annotation (unreviewed entries).

Sub-pathway: heme A from heme O
Step 1 of 1: heme a synthase (EC 1.17.99.9). Genes: ctaA (MBEBAB_1530, A0A8E0NBI4)
  Fe(II)-heme o + 2 A + H2O = Fe(II)-heme a + 2 AH2 [RHEA:63388]
